A KEGG organism pathway
Organism: Grimontia hollisae (Prokaryotes > Bacteria > other Gammaproteobacteria > Grimontia)
Genes are placed on KEGG's reference pathway by orthology. The organism may not use every step.

[Interactions and regulation (reference wiring, genes placed by orthology)]
- AL542_12555 [ompU] activates beta-Lactam antibiotics.
- beta-Lactam antibiotics inhibits AL542_08405 [mrcA], mrdA, AL542_07490 [ftsI] and the complex of AL542_09430 [acrB]/AL542_02770 [acrB] + AL542_02775 [acrA]/AL542_09425 [acrA]/AL542_13830 [acrA] + AL542_11980 [tolC].
- beta-Lactam antibiotics indirectly activates AL542_13220 [ampG] and oppD group (oppD, AL542_14465 [oppA], AL542_14470 [oppB], AL542_14475 [oppC], AL542_14485 [oppF]).
- oppD group indirectly activates AL542_01100 [nagZ].
- AL542_13220 [ampG] indirectly activates AL542_01100 [nagZ].
- AL542_09420 [acrR] represses expression of AL542_02775 [acrA]/AL542_09425 [acrA]/AL542_13830 [acrA] and AL542_09430 [acrB]/AL542_02770 [acrB].

[Genes]
- AL542_12555: porin [K08720]
- AL542_13220: MFS transporter [K08218]
- AL542_01100: beta-N-acetylhexosaminidase [K01207; EC 3.2.1.52]
- AL542_14465: oligopeptide ABC transporter substrate-binding protein OppA [K15580]
- AL542_14470: oligopeptide ABC transporter permease OppB [K15581]
- AL542_14475: oligopeptide ABC transporter permease OppC [K15582]
- oppD (AL542_14480): oligopeptide ABC transporter ATP-binding protein OppD [K15583]
- AL542_14485: oligopeptide ABC transporter ATP-binding protein OppF [K10823]
- AL542_09420: TetR family transcriptional regulator [K18136]
- AL542_02775: MexE family multidrug efflux RND transporter periplasmic adaptor subunit [K03585]
- AL542_09425: MexH family multidrug efflux RND transporter periplasmic adaptor subunit [K03585]
- AL542_13830: MexH family multidrug efflux RND transporter periplasmic adaptor subunit [K03585]
- AL542_09430: transporter [K18138]
- AL542_02770: hydrophobe/amphiphile efflux-1 family RND transporter [K18138]
- AL542_11980: outer membrane channel protein TolC [K12340]
- AL542_08405: penicillin-sensitive transpeptidase [K05366; EC 2.4.99.28, 3.4.16.4]
- mrdA (AL542_13360): penicillin-binding protein 2 [K05515; EC 3.4.16.4]
- AL542_07490: peptidoglycan glycosyltransferase FtsI [K03587; EC 3.4.16.4]

Name of this pathway: beta-Lactam resistance - Grimontia hollisae
KEGG pathway gho01501
Class: Human Diseases > Drug resistance: antimicrobial
